A KEGG organism pathway
Organism: Bufo gargarizans (Asiatic toad) (Eukaryotes > Animals > Amphibians > Anura)
Genes are placed on KEGG's reference pathway by orthology. The organism may not use every step.

[Reactions]
- 2-Oxo-3-hydroxy-4-phosphobutanoate <=> O-Phospho-4-hydroxy-L-threonine. O-Phospho-4-hydroxy-L-threonine + 2-Oxoglutarate <=> 2-Oxo-3-hydroxy-4-phosphobutanoate + L-Glutamate (R05085, EC 2.6.1.52). Catalysed by phosphoserine aminotransferase: PSAT1 (122933031).
- Pyridoxine phosphate => Pyridoxal phosphate. Pyridoxine phosphate + Oxygen <=> Hydrogen peroxide + Pyridoxal phosphate (R00278, EC 1.4.3.5). Catalysed by pyridoxamine 5'-phosphate oxidase: PNPO (122940237).
- Pyridoxal phosphate => Pyridoxal. Pyridoxal phosphate + H2O <=> Pyridoxal + Orthophosphate (R00173, EC 3.1.3.74). Catalysed by pyridoxal phosphate phosphatase PHOSPHO2: PHOSPHO2 (122944724).
- Pyridoxal => 4-Pyridoxate. Pyridoxal + Oxygen + H2O <=> 4-Pyridoxate + Hydrogen peroxide (R01709, EC 1.2.3.1). Catalysed by aldehyde oxidase: 122944374, 122945394, 122945807, 122945874.
- Pyridoxine <=> Pyridoxal. Pyridoxine + Oxygen <=> Pyridoxal + Hydrogen peroxide (R01711, EC 1.4.3.5). Catalysed by pyridoxamine 5'-phosphate oxidase: PNPO.
- Pyridoxine phosphate => Pyridoxine. Pyridoxine + Orthophosphate <=> Pyridoxine phosphate + H2O (R01911, EC 3.1.3.74). Catalysed by pyridoxal phosphate phosphatase PHOSPHO2: PHOSPHO2.
- Pyridoxamine phosphate => Pyridoxal phosphate. Pyridoxamine phosphate + H2O + Oxygen <=> Pyridoxal phosphate + Ammonia + Hydrogen peroxide (R00277, EC 1.4.3.5). Catalysed by pyridoxamine 5'-phosphate oxidase: PNPO.
- Pyridoxamine <=> Pyridoxal. Pyridoxamine + H2O + Oxygen <=> Pyridoxal + Ammonia + Hydrogen peroxide (R01710, EC 1.4.3.5). Catalysed by pyridoxamine 5'-phosphate oxidase: PNPO.
- Pyridoxamine phosphate => Pyridoxamine. Pyridoxamine + Orthophosphate <=> Pyridoxamine phosphate + H2O (R02494, EC 3.1.3.74). Catalysed by pyridoxal phosphate phosphatase PHOSPHO2: PHOSPHO2.

This pathway is Vitamin B6 metabolism - Bufo gargarizans (Asiatic toad).
KEGG pathway bgar00750
Class: Metabolism > Metabolism of cofactors and vitamins
